Clusters of the STRING functional association network
Organism: Sclerotinia sclerotiorum 1980 UF-70

Mixed, incl. Regulation of ARF protein signal transduction, and ARF-like small GTPases: SS1G_00545, SS1G_01065, SS1G_01094, SS1G_02440, SS1G_05193, SS1G_07305, SS1G_08481, SS1G_09155, SS1G_11739, SS1G_11965, SS1G_14073
Regulation of ARF protein signal transduction, and ARF-like small GTPases: SS1G_00545, SS1G_02440, SS1G_08481, SS1G_09155, SS1G_14073
Mixed, incl. Clathrin binding, and PhoX homologous domain, present in p47phox and p40phox.: SS1G_00343, SS1G_00392, SS1G_00999, end3, SS1G_01549, SS1G_01608, SS1G_01903, SS1G_01970, SS1G_02501, SS1G_02580, irs4, SS1G_03558, SS1G_03634, SS1G_03675, SS1G_03768, SS1G_03780, SS1G_03790, SS1G_04007, SS1G_04020, SS1G_04716, SS1G_04867, SS1G_05314, SS1G_05781, SS1G_05866, pan1, SS1G_06028, SS1G_06066, SS1G_06283, SS1G_06294, SS1G_06784, SS1G_06818, SS1G_07033, SS1G_07203, SS1G_07295, SS1G_07343, SS1G_07372, SS1G_07386, SS1G_07523, SS1G_07570, SS1G_07893, SS1G_08343, SS1G_08464, SS1G_08515, mdv1, SS1G_08856, SS1G_09166, SS1G_09417, SS1G_10043, SS1G_10252, SS1G_10731, SS1G_10808, SS1G_11256, SS1G_11559, SS1G_11848, SS1G_12840, SS1G_13609, SS1G_13719
Mixed, incl. Clathrin binding, and EH domain: SS1G_00343, SS1G_00392, end3, SS1G_01549, SS1G_01608, SS1G_01903, SS1G_01970, SS1G_02580, irs4, SS1G_03634, SS1G_03675, SS1G_03768, SS1G_03780, SS1G_03790, SS1G_04007, SS1G_04716, SS1G_04867, SS1G_05314, SS1G_05781, SS1G_05866, pan1, SS1G_06066, SS1G_06283, SS1G_07033, SS1G_07203, SS1G_07295, SS1G_07372, SS1G_07523, SS1G_07570, SS1G_08343, SS1G_08464, SS1G_08515, mdv1, SS1G_08856, SS1G_09166, SS1G_10252, SS1G_10731, SS1G_10808, SS1G_11256, SS1G_11559, SS1G_11848, SS1G_12840, SS1G_13609
Mixed, incl. Clathrin binding, and AP-3 adaptor complex: SS1G_00343, SS1G_00392, end3, SS1G_01549, SS1G_01970, SS1G_02580, SS1G_03634, SS1G_03675, SS1G_03780, SS1G_04007, SS1G_04716, SS1G_04867, SS1G_05781, pan1, SS1G_06066, SS1G_06283, SS1G_07203, SS1G_07295, SS1G_07372, SS1G_07523, SS1G_07570, SS1G_08343, SS1G_08464, SS1G_08515, SS1G_09166, SS1G_10252, SS1G_10731, SS1G_10808, SS1G_11256, SS1G_11848, SS1G_12840, SS1G_13609
Clathrin binding, and Eps15 homology domain: SS1G_00343, end3, SS1G_01549, SS1G_01970, SS1G_03634, SS1G_03675, SS1G_04007, SS1G_04716, pan1, SS1G_06066, SS1G_07203, SS1G_07523, SS1G_07570, SS1G_08343, SS1G_08464, SS1G_12840, SS1G_13609
Clathrin binding: SS1G_00343, SS1G_01970, SS1G_03675, SS1G_04007, SS1G_04716, pan1, SS1G_06066, SS1G_07523, SS1G_08343, SS1G_08464, SS1G_12840, SS1G_13609
ANTH domain, and Coated pit: SS1G_00343, SS1G_04007, SS1G_04716, SS1G_12840, SS1G_13609
AP-2 adaptor complex, and AP-1/2/4 complex subunit beta: SS1G_01970, SS1G_06066, SS1G_07523, SS1G_08343, SS1G_08464
AP-type membrane coat adaptor complex, and Lysosome Vesicle Biogenesis: SS1G_00392, SS1G_02580, SS1G_03780, SS1G_04867, SS1G_07295, SS1G_07372, SS1G_08515, SS1G_09166, SS1G_10252, SS1G_10731, SS1G_10808, SS1G_11256, SS1G_11848
AP-type membrane coat adaptor complex: SS1G_03780, SS1G_07372, SS1G_08515, SS1G_10252, SS1G_10731, SS1G_10808, SS1G_11256, SS1G_11848
Dynamin, GTPase region, conserved site, and Mitochondrial fission: SS1G_01608, SS1G_01903, SS1G_03768, SS1G_03790, SS1G_05866, SS1G_07033, mdv1, SS1G_11559
PhoX homologous domain, present in p47phox and p40phox., and Retromer complex: SS1G_00999, SS1G_03558, SS1G_04020, SS1G_06028, SS1G_06784, SS1G_06818, SS1G_07343, SS1G_07386, SS1G_07893, SS1G_09417, SS1G_13719
Retromer complex: SS1G_00999, SS1G_06784, SS1G_06818, SS1G_07386, SS1G_09417
Glycosyl transferase family group 2, and Activation of immune response: SS1G_04969, SS1G_05118, SS1G_05121, SS1G_05913, SS1G_05915, SS1G_14032
Preribosome, large subunit precursor, and ATP-dependent RNA helicase DEAD-box, conserved site: loc1, SS1G_00639, nop16, SS1G_01347, SS1G_01405, SS1G_01406, SS1G_01551, SS1G_01564, SS1G_01822, SS1G_02092, SS1G_02099, mak5, SS1G_02533, SS1G_03008, SS1G_03037, SS1G_03073, ytm1, SS1G_03117, SS1G_03118, SS1G_03766, SS1G_03893, SS1G_04046, nop7, SS1G_06141, SS1G_06193, dbp9, SS1G_06566, ERB1, SS1G_06675, SS1G_06776, TIF6, SS1G_07362, SS1G_07557, SS1G_07742, SS1G_07800, dbp10, SS1G_08782, SS1G_08798, SS1G_09035, SS1G_09680, SS1G_09681, SS1G_10150, dbp3, SS1G_11046, SS1G_11436, SS1G_11556, spb4, SS1G_11736, SS1G_11897, drs1, SS1G_12767, dbp7, SS1G_14385
Mixed, incl. ISG15 antiviral mechanism, and HECT domain: SS1G_05733, SS1G_07586, SS1G_09443, SS1G_10513, SS1G_13452
Preribosome, large subunit precursor, and Ribosomal large subunit biogenesis: loc1, SS1G_00639, nop16, SS1G_01347, SS1G_01405, SS1G_01406, SS1G_01551, SS1G_01564, SS1G_01822, SS1G_02092, SS1G_02099, SS1G_02533, SS1G_03008, SS1G_03037, SS1G_03073, ytm1, SS1G_03117, SS1G_03118, SS1G_03766, SS1G_03893, SS1G_04046, nop7, SS1G_06141, SS1G_06566, ERB1, SS1G_06675, SS1G_06776, TIF6, SS1G_07362, SS1G_07557, SS1G_07742, SS1G_07800, SS1G_08782, SS1G_08798, SS1G_09680, SS1G_09681, SS1G_10150, SS1G_11046, SS1G_11436, SS1G_11556, spb4, SS1G_11897, SS1G_12767
Mixed, incl. CNH domain, and Pex14 N-terminal domain: SS1G_00697, SS1G_02179, SS1G_03193, SS1G_03905, SS1G_10079, SS1G_12978, SS1G_14393
Inositol phosphate metabolism, and Oxysterol-binding protein: SS1G_01011, SS1G_01338, SS1G_01621, SS1G_01622, SS1G_02532, SS1G_03548, SS1G_04230, SS1G_04234, SS1G_04487, SS1G_05001, SS1G_05524, SS1G_05754, SS1G_06145, SS1G_06562, SS1G_06734, SS1G_06804, SS1G_07024, SS1G_07121, SS1G_08299, SS1G_09189, SS1G_09372, SS1G_10400, SS1G_10640, SS1G_10788, SS1G_11012, SS1G_11626, SS1G_12385, SS1G_12759, SS1G_12900, SS1G_13098, SS1G_13148
Inositol phosphate metabolism: SS1G_01011, SS1G_01338, SS1G_02532, SS1G_03548, SS1G_04487, SS1G_05001, SS1G_05754, SS1G_06145, SS1G_06734, SS1G_07024, SS1G_07121, SS1G_08299, SS1G_09189, SS1G_09372, SS1G_11012, SS1G_12385, SS1G_12900, SS1G_13148
Preribosome, large subunit precursor, and Bacterial Fmu (Sun)/eukaryotic nucleolar NOL1/Nop2p, conserved site: loc1, SS1G_00639, nop16, SS1G_01347, SS1G_01405, SS1G_01406, SS1G_01551, SS1G_01564, SS1G_01822, SS1G_02092, SS1G_02099, SS1G_02533, SS1G_03008, SS1G_03037, SS1G_03073, ytm1, SS1G_03117, SS1G_03118, SS1G_03893, nop7, SS1G_06141, ERB1, SS1G_06675, SS1G_06776, TIF6, SS1G_07362, SS1G_07557, SS1G_07742, SS1G_07800, SS1G_08782, SS1G_09680, SS1G_09681, SS1G_10150, SS1G_11046, SS1G_11436, SS1G_11556, spb4, SS1G_12767
Inositol phosphate metabolism: SS1G_01338, SS1G_03548, SS1G_04487, SS1G_05754, SS1G_06145, SS1G_06734, SS1G_07024, SS1G_07121, SS1G_12385, SS1G_12900, SS1G_13148
Synthesis of PIPs at the ER membrane, and SAC domain: SS1G_01338, SS1G_04487, SS1G_07024, SS1G_12900, SS1G_13148
Preribosome, large subunit precursor, and Maturation of LSU-rRNA: loc1, SS1G_00639, nop16, SS1G_01347, SS1G_01405, SS1G_01406, SS1G_01551, SS1G_01564, SS1G_01822, SS1G_02092, SS1G_02099, SS1G_02533, ytm1, SS1G_03117, SS1G_03118, SS1G_03893, nop7, SS1G_06141, ERB1, SS1G_06675, TIF6, SS1G_07362, SS1G_07557, SS1G_07742, SS1G_08782, SS1G_09680, SS1G_09681, SS1G_10150, SS1G_11046, SS1G_11436, SS1G_11556, spb4, SS1G_12767
Maintenance of cell polarity, and Endoplasmic reticulum-plasma membrane tethering: SS1G_04230, SS1G_04234, SS1G_05524, SS1G_10640, SS1G_10788, SS1G_13098
Preribosome, large subunit precursor, and Ribosomal protein L10: SS1G_00639, nop16, SS1G_01406, SS1G_01551, SS1G_01564, SS1G_02092, SS1G_02099, ytm1, SS1G_03117, SS1G_03118, SS1G_03893, nop7, SS1G_06141, ERB1, SS1G_06675, SS1G_07557, SS1G_08782, SS1G_09680, SS1G_09681, SS1G_10150, SS1G_11436, SS1G_11556
Tubulin complex assembly, and Signal peptidase complex: SS1G_00026, SS1G_00146, SS1G_00904, sec11, SS1G_01196, SS1G_01778, SS1G_01861, SS1G_03004, SS1G_05663, SS1G_05996, SS1G_06861, SS1G_07739, SS1G_09862, SS1G_10952, SS1G_11017, cyn1, SS1G_11844, SS1G_12542, SS1G_13041
Signal peptidase complex, and Carbonate dehydratase activity: SS1G_00026, SS1G_00146, SS1G_00904, sec11, SS1G_01778, SS1G_05996, SS1G_07739, SS1G_10952, cyn1, SS1G_13041
Signal peptidase complex: SS1G_00026, sec11, SS1G_01778, SS1G_07739, SS1G_13041
Post-chaperonin tubulin folding pathway, and Gtr1/RagA G protein conserved region: SS1G_01196, SS1G_01861, SS1G_03004, SS1G_06861, SS1G_09862, SS1G_12542
Mixed, incl. Endosomal Sorting Complex Required For Transport (ESCRT), and Peptidase C2, calpain family: SS1G_00087, SS1G_00527, SS1G_00862, SS1G_01704, SS1G_01960, SS1G_02263, SS1G_02264, SS1G_02301, SS1G_02386, SS1G_02888, SS1G_02989, SS1G_03103, SS1G_03181, SS1G_03270, SS1G_03629, SS1G_04165, SS1G_04325, SS1G_04402, SS1G_05329, SS1G_06140, SS1G_06150, SS1G_06997, SS1G_07272, SS1G_07355, SS1G_08298, SS1G_08449, SS1G_08871, SS1G_09736, SS1G_09737, SS1G_10200, SS1G_10308, SS1G_10407, SS1G_10606, SS1G_10926, SS1G_11284, SS1G_12044, SS1G_12258, SS1G_11825, SS1G_12703, SS1G_13503, SS1G_13930, SS1G_14099, SS1G_14398
Preribosome, large subunit precursor, and Ribosomal protein L10: SS1G_00639, SS1G_01551, SS1G_01564, SS1G_02092, SS1G_02099, ytm1, SS1G_03893, nop7, SS1G_06141, ERB1, SS1G_07557, SS1G_08782, SS1G_09680, SS1G_09681, SS1G_10150, SS1G_11436, SS1G_11556
Endosomal Sorting Complex Required For Transport (ESCRT), and ALIX V-shaped domain: SS1G_00087, SS1G_00527, SS1G_01960, SS1G_02263, SS1G_02264, SS1G_02301, SS1G_02386, SS1G_03103, SS1G_03270, SS1G_06140, SS1G_06150, SS1G_08298, SS1G_08449, SS1G_09736, SS1G_09737, SS1G_10200, SS1G_10308, SS1G_10606, SS1G_11284, SS1G_12044, SS1G_12258, SS1G_11825, SS1G_12703, SS1G_13503, SS1G_14398
Endosomal Sorting Complex Required For Transport (ESCRT), and VHS domain: SS1G_00087, SS1G_00527, SS1G_01960, SS1G_02263, SS1G_02264, SS1G_02386, SS1G_03270, SS1G_06140, SS1G_06150, SS1G_08298, SS1G_08449, SS1G_10200, SS1G_10308, SS1G_10606, SS1G_12044, SS1G_12258, SS1G_11825, SS1G_12703, SS1G_13503, SS1G_14398
ESCRT complex, and MIT domain: SS1G_00087, SS1G_00527, SS1G_01960, SS1G_02386, SS1G_03270, SS1G_06140, SS1G_06150, SS1G_08298, SS1G_08449, SS1G_10200, SS1G_10308, SS1G_10606, SS1G_12044, SS1G_11825, SS1G_12703
ESCRT complex: SS1G_00087, SS1G_00527, SS1G_02386, SS1G_06140, SS1G_08298, SS1G_08449, SS1G_10200, SS1G_10308, SS1G_10606, SS1G_12703
Snf7: SS1G_00527, SS1G_02386, SS1G_08298, SS1G_10200, SS1G_10606
ESCRT II complex, and ESCRT assembly domain: SS1G_00087, SS1G_06140, SS1G_08449, SS1G_10308, SS1G_12703
Maturation of LSU-rRNA, and Ribosomal protein L10: SS1G_01564, SS1G_02092, SS1G_02099, ytm1, SS1G_03893, nop7, ERB1, SS1G_07557, SS1G_09681, SS1G_10150, SS1G_11436, SS1G_11556
